UMP biosynthesis via de novo pathway in Pacificispira spongiicola

Class: Pyrimidine metabolism. Proteins placed by automatic annotation (unreviewed entries).

Sub-pathway: (S)-dihydroorotate from bicarbonate
Step 1 of 3: carbamoyl-phosphate synthase (glutamine-hydrolyzing) (EC 6.3.5.5); glutaminase (EC 3.5.1.2). Genes: carA (HH303_03690, A0A7Y0HD93)
  hydrogencarbonate + L-glutamine + 2 ATP + H2O = carbamoyl phosphate + L-glutamate + 2 ADP + phosphate + 2 H(+) [RHEA:18633]
  L-glutamine + H2O = L-glutamate + NH4(+) [RHEA:15889]
Step 1 of 3: carbamoyl-phosphate synthase (glutamine-hydrolyzing) (EC 6.3.5.5); carbamoyl-phosphate synthase (ammonia) (EC 6.3.4.16). Genes: carB (HH303_05105, A0A7Y0DYB7)
  hydrogencarbonate + L-glutamine + 2 ATP + H2O = carbamoyl phosphate + L-glutamate + 2 ADP + phosphate + 2 H(+) [RHEA:18633]
  hydrogencarbonate + NH4(+) + 2 ATP = carbamoyl phosphate + 2 ADP + phosphate + 2 H(+) [RHEA:18029]
Step 2 of 3: aspartate carbamoyltransferase (EC 2.1.3.2). Genes: pyrB (HH303_06625, A0A7Y0DYX3)
  carbamoyl phosphate + L-aspartate = N-carbamoyl-L-aspartate + phosphate + H(+) [RHEA:20013]
Step 3 of 3: dihydroorotase (EC 3.5.2.3). Genes: pyrC (HH303_06630, A0A7Y0DYW0), pyrC (HH303_15290, A0A7Y0HFH2)
  (S)-dihydroorotate + H2O = N-carbamoyl-L-aspartate + H(+) [RHEA:24296]

Sub-pathway: orotate from (S)-dihydroorotate (quinone route)
Step 1 of 1: dihydroorotate dehydrogenase (quinone) (EC 1.3.5.2). Genes: pyrD (HH303_12010, A0A7Y0E0W3)
  (S)-dihydroorotate + a quinone = orotate + a quinol [RHEA:30187]

Sub-pathway: UMP from orotate
Step 1 of 2: orotate phosphoribosyltransferase (EC 2.4.2.10). Genes: pyrE (HH303_09380, A0A7Y0HG97)
  orotidine 5'-phosphate + diphosphate = orotate + 5-phospho-alpha-D-ribose 1-diphosphate [RHEA:10380]
Step 2 of 2: orotidine-5'-phosphate decarboxylase (EC 4.1.1.23). Genes: pyrF (HH303_11875, A0A7Y0E0V6)
  orotidine 5'-phosphate + H(+) = UMP + CO2 [RHEA:11596]
